One subsystem of EMBL GEMs Acinetobacter bohemicus ANC 3994, a genome-scale metabolic model of Acinetobacter bohemicus ANC 3994: 139 reactions and 116 genes.
The model file names no subsystems; reactions are grouped by the subsystem or pathway that their identifiers have in BiGG, VMH, KEGG or MetaCyc, so a group may be only a fragment of its pathway.

- 4-amino-4-deoxychorismate => 4-Aminobenzoate + H+ + Pyruvate in the cytosol. 4-aminobenzoate synthase (EC 4.1.3.38), encoded by WP_004648377.1 or WP_004648378.1.
- 4-Aminobenzoate + 6-hydroxymethyl-dihydropterin pyrophosphate => Dihydropteroate + Diphosphate in the cytosol. Dihydropteroate synthase (EC 2.5.1.15), encoded by WP_004648239.1.
- ATP + Dihydropteroate + L-Glutamate => ADP + 7,8-Dihydrofolate + H+ + Phosphate in the cytosol. Dihydrofolate synthase (EC 6.3.2.17), encoded by WP_004649505.1.
- 7,8-Dihydrofolate + H+ + NADPH <=> NADP+ + 5,6,7,8-Tetrahydrofolate in the cytosol. Dihydrofolate reductase (EC 1.5.1.3), encoded by WP_004649860.1.
- Glyceraldehyde 3-phosphate + H+ + Pyruvate => CO2 + 1-deoxy-D-xylulose 5-phosphate in the cytosol. 1-deoxy-D-xylulose 5-phosphate synthase (EC 2.2.1.7), encoded by WP_004650521.1.
- 1-deoxy-D-xylulose 5-phosphate + H+ + NADPH => 2-C-methyl-D-erythritol 4-phosphate + NADP+ in the cytosol. 1-deoxy-D-xylulose reductoisomerase (EC 1.1.1.267), encoded by WP_004651729.1.
- 2-C-methyl-D-erythritol 4-phosphate + CTP + H+ => 4-(cytidine 5'-diphospho)-2-C-methyl-D-erythritol + Diphosphate in the cytosol. 2-C-methyl-D-erythritol 4-phosphate cytidylyltransferase (EC 2.7.7.60), encoded by WP_004651830.1.
- 4-(cytidine 5'-diphospho)-2-C-methyl-D-erythritol + ATP => 2-phospho-4-(cytidine 5'-diphospho)-2-C-methyl-D-erythritol + ADP + H+ in the cytosol. 4-(cytidine 5'-diphospho)-2-C-methyl-D-erythritol kinase (EC 2.7.1.148), encoded by WP_004651243.1.
- 2-phospho-4-(cytidine 5'-diphospho)-2-C-methyl-D-erythritol => 2-C-methyl-D-erythritol 2,4-cyclodiphosphate + CMP in the cytosol. 2-C-methyl-D-erythritol 2,4-cyclodiphosphate synthase (EC 4.6.1.12), encoded by ispF [WP_004649474_1].
- 2-C-methyl-D-erythritol 2,4-cyclodiphosphate + NADH => 1-hydroxy-2-methyl-2-(E)-butenyl 4-diphosphate + H2O + NAD+ in the cytosol. 2C-methyl-D-erythritol 2,4 cyclodiphosphate dehydratase, encoded by WP_004649835.1.
- H+ + 1-hydroxy-2-methyl-2-(E)-butenyl 4-diphosphate + NADH => Dimethylallyl diphosphate + H2O + NAD+ in the cytosol. 1-hydroxy-2-methyl-2-(E)-butenyl 4-diphosphate reductase (dmpp) (EC 1.17.1.2), encoded by rpsA [WP_004648769_1].
- Dimethylallyl diphosphate + Isopentenyl diphosphate => Geranyl diphosphate + Diphosphate in the cytosol. Dimethylallyltranstransferase (EC 2.5.1.1), encoded by WP_004651170.1.
- Geranyl diphosphate + Isopentenyl diphosphate => Farnesyl diphosphate + Diphosphate in the cytosol. Geranyltranstransferase (EC 2.5.1.10), encoded by WP_004651170.1.
- Farnesyl diphosphate + H2O + Protoheme => Heme O + Diphosphate in the cytosol. Heme O synthase (EC 2.5.1.-), encoded by WP_004648830.1.
- Farnesyl diphosphate + 5 Isopentenyl diphosphate => All-trans-Octaprenyl diphosphate + 5 Diphosphate in the cytosol. Octaprenyl pyrophosphate synthase (EC 2.5.1.90), encoded by WP_004651210.1.
- 1,4-Dihydroxy-2-naphthoate + All-trans-Octaprenyl diphosphate => 2-Demethylmenaquinone 8 + CO2 + H+ + Diphosphate in the cytosol. 1,4-dihydroxy-2-naphthoate octaprenyltransferase, no gene assigned.
- 2-Demethylmenaquinone 8 + S-Adenosyl-L-methionine => S-Adenosyl-L-homocysteine + H+ + Menaquinone 8 in the cytosol. S-adenosylmethione:2-demethylmenaquinone methyltransferase, encoded by ubiE [WP_004650003_1] or WP_004651748.1.
- L-Aspartate + Menaquinone 8 => H+ + Iminoaspartate + Menaquinol 8 in the cytosol. L-aspartate oxidase, encoded by WP_004648381.1.
- Dihydroxyacetone phosphate + Iminoaspartate => 2 H2O + Phosphate + Quinolinate in the cytosol. Quinolinate synthase (EC 2.5.1.72), encoded by WP_004649496.1.
- 2 H+ + 5-Phospho-alpha-D-ribose 1-diphosphate + Quinolinate => CO2 + Nicotinate D-ribonucleotide + Diphosphate in the cytosol. Nicotinate-nucleotide diphosphorylase (carboxylating) (EC 2.4.2.19), encoded by WP_004650844.1.
- 4-Hydroxybenzoate + All-trans-Octaprenyl diphosphate => 3-Octaprenyl-4-hydroxybenzoate + Diphosphate in the cytosol. Hydroxybenzoate octaprenyltransferase (EC 2.5.1.39), encoded by WP_004651482.1.
- 3-Octaprenyl-4-hydroxybenzoate + H+ => 2-Octaprenylphenol + CO2 in the cytosol. Octaprenyl-hydroxybenzoate decarboxylase (EC 4.1.1.98), no gene assigned.
- 2-Octaprenylphenol + 0.5 O2 => 2-Octaprenyl-6-hydroxyphenol in the cytosol. 2-Octaprenylphenol hydroxylase, encoded by WP_004650005.1.
- Farnesyl diphosphate + 8 Isopentenyl diphosphate => 8 Diphosphate + Undecaprenyl diphosphate in the cytosol. Undecaprenyl diphosphate synthase (EC 2.5.1, 2.5.1.31, 2.5.1.), encoded by WP_004651727.1.
- H+ + 1-hydroxy-2-methyl-2-(E)-butenyl 4-diphosphate + NADH => H2O + Isopentenyl diphosphate + NAD+ in the cytosol. 1-hydroxy-2-methyl-2-(E)-butenyl 4-diphosphate reductase (ipdp) (EC 1.17.1.2), encoded by rpsA [WP_004648769_1] or WP_004650576.1.
- 1-deoxy-D-xylulose 5-phosphate + NAD+ + O-Phospho-4-hydroxy-L-threonine => CO2 + H+ + 2 H2O + NADH + Pyridoxine 5'-phosphate + Phosphate in the cytosol. Pyridoxine 5'-phosphate synthase, encoded by WP_004647929.1 and WP_004648393.1.
- O2 + Pyridoxine 5'-phosphate => Hydrogen peroxide + Pyridoxal 5'-phosphate in the cytosol. Pyridoxine 5'-phosphate oxidase (EC 1.4.3.5), encoded by WP_004650765.1.
- D-Alanine + Pyridoxal 5'-phosphate => Pyridoxamine 5'-phosphate + Pyruvate in the cytosol. D-alanine transaminase, encoded by glyA [WP_004651575_1].
- H2O + O2 + Pyridoxamine 5'-phosphate => Hydrogen peroxide + Ammonium + Pyridoxal 5'-phosphate in the cytosol. Pyridoxamine 5'-phosphate oxidase (EC 1.4.3.5), encoded by WP_004650765.1.
- L-Alanine + Pyridoxal 5'-phosphate => Pyridoxamine 5'-phosphate + Pyruvate in the cytosol. Alanine transaminase, encoded by glyA [WP_004651575_1].
- ATP + Dehydroglycine + 1-deoxy-D-xylulose 5-phosphate + H+ + IscS with bound sulfur + NADPH => 4-Methyl-5-(2-phosphoethyl)-thiazole + AMP + CO2 + 2 H2O + IscS sulfur acceptor protein + NADP+ + Diphosphate in the cytosol. Thiazole phosphate synthesis, no gene assigned.
- 2-Methyl-4-amino-5-hydroxymethylpyrimidine diphosphate + 4-Methyl-5-(2-phosphoethyl)-thiazole + H+ => Diphosphate + Thiamin monophosphate in the cytosol. Thiamine-phosphate diphosphorylase (EC 2.5.1.3), encoded by WP_004648683.1.
- ATP + Thiamin monophosphate => ADP + Thiamine diphosphate in the cytosol. Thiamine-phosphate kinase (EC 2.7.4.16), encoded by WP_004649644.1.
- H2O + Thiamine diphosphate => H+ + Phosphate + Thiamin monophosphate in the cytosol. Thiamin pyrophosphatase (EC 3.6.1.15), encoded by WP_004648435.1.
- L-Cysteine + IscS sulfur acceptor protein => L-Alanine + IscS with bound sulfur in the cytosol. ISC Cysteine desulfuration, encoded by WP_004651786.1.
- [2Fe-1S] desulfurated iron-sulfur cluster + IscS with bound sulfur + IscU scaffold protein => 4 H+ + IscS sulfur acceptor protein + IscU with bound [2Fe-2S] cluster in the cytosol. ISC [2Fe-2S] regeneration, encoded by iscU [WP_004651785_1] and WP_004651786.1.
- FADH2 + 2 Fe2+ + 2 IscS with bound sulfur + IscU with bound [2Fe-2S] cluster => FAD + 6 H+ + 2 IscS sulfur acceptor protein + IscU with two bound [2Fe-2S] clusters in the cytosol. ISC [2Fe-2S] Synthesis II, no gene assigned.
- FADH2 + 2 H+ + IscU with two bound [2Fe-2S] clusters => FAD + IscU with bound [4Fe-4S] cluster in the cytosol. ISC [4Fe-4S] Reduction, encoded by iscU [WP_004651785_1].
- 4 H+ + IscU with bound [4Fe-4S] cluster => [4Fe-4S] iron-sulfur cluster + IscU scaffold protein in the cytosol. ISC [4Fe-4S] Transfer, encoded by iscA [WP_004651784_1] and iscU [WP_004651785_1].
- [4Fe-4S] iron-sulfur cluster + 2 S-Adenosyl-L-methionine + H+ + NAD+ + Octanoate (protein bound) => [2Fe-2S] iron-sulfur cluster + 2 5'-Deoxyadenosine + 2 Fe2+ + Lipoate (protein bound) + 2 L-Methionine + NADH in the cytosol. Lipoate synthase, encoded by WP_004648395.1.
- [2Fe-2S] iron-sulfur cluster + S-Adenosyl-L-methionine + Dethiobiotin => [2Fe-1S] desulfurated iron-sulfur cluster + Biotin + 5'-Deoxyadenosine + H+ + L-Methionine in the cytosol. Biotin synthase, encoded by bioB [WP_004651625_1].
- Dethiobiotin + 2 Sulfur <=> Biotin + Hydrogen sulfide in the cytosol. Biotin synthase (EC 2.8.1.6), no gene assigned.
- 5'-Deoxyadenosine + H2O => 5'-deoxyribose + Adenine in the cytosol. 5'-deoxyadenosine nuclosidase, encoded by WP_004650867.1.
- Fe2+ + Protoporphyrin => 2 H+ + Protoheme in the cytosol. Ferrochelatase (EC 4.99.1.1), encoded by WP_004649972.1.
- Fe2+ + Sirohydrochlorin => 3 H+ + Siroheme in the cytosol. Sirohydrochlorin ferrochelatase (EC 4.99.1.4), encoded by WP_004651218.1.
- 4 H+ + IscU with bound [2Fe-2S] cluster => [2Fe-2S] iron-sulfur cluster + IscU scaffold protein in the cytosol. ISC [2Fe-2S] Transfer, encoded by iscA [WP_004651784_1] and iscU [WP_004651785_1].
- IscS with bound sulfur + MoaD Protein with bound AMP + NADH => AMP + IscS sulfur acceptor protein + MoaD Protein with thiocarboxylate + NAD+ in the cytosol. MoaD sulfuration (nadh, assumed), no gene assigned.
- Cyclic pyranopterin monophosphate + Cu2+ + 2 MoaD Protein with thiocarboxylate => 5 H+ + 2 MoaD Protein with carboxylate + Molybdopterin in the cytosol. Molybdopterin synthase, no gene assigned.
- ATP + H+ + MoaD Protein with carboxylate => MoaD Protein with bound AMP + Diphosphate in the cytosol. Molybdopterin synthase sulfurylase, encoded by WP_004649750.1 or WP_034696524.1.
- ATP + H+ + Molybdopterin => Adenylated molybdopterin + Diphosphate in the cytosol. Molybdopterin adenylyltransferase (EC 2.7.7.75), encoded by WP_004651665.1.
- Molybdenum cofactor + Adenylated molybdopterin => AMP + Bis-molybdenum cofactor + Cu2+ in the cytosol. Bis-molybdenum cofactor synthase, encoded by WP_004651666.1.
- Bis-molybdenum cofactor + GTP + H+ => Bis-molybdopterin mono-guanine dinucleotide + Diphosphate in the cytosol. Bis-molybdopterin guanine dinucleotide synthase (single GDP), encoded by mobA [WP_004651661_1].
- Bis-molybdopterin mono-guanine dinucleotide + GTP + H+ => Bis-molybdopterin guanine dinucleotide + Diphosphate in the cytosol. Bis-molybdopterin guanine dinucleotide synthase, encoded by mobA [WP_004651661_1].
- 2 H+ + Molybdate + Adenylated molybdopterin => AMP + Cu2+ + H2O + Molybdenum cofactor in the cytosol. Molybdenum cofactor synthase, encoded by WP_004651666.1.
- 2-Demethylmenaquinol 8 + S-Adenosyl-L-methionine => S-Adenosyl-L-homocysteine + H+ + Menaquinol 8 in the cytosol. S-adenosylmethione:2-demthylmenaquinole methyltransferase (menaquinone 8) (EC 2.1.1.163), encoded by ubiE [WP_004650003_1] or WP_004650541.1.
- 5-amino-1-(5-phospho-D-ribosyl)imidazole + H2O + NAD+ => 4-Amino-2-methyl-5-phosphomethylpyrimidine + 2 Formate + 3 H+ + NADH in the cytosol. 4-amino-2-methyl-5-phosphomethylpyrimidine synthetase, encoded by WP_004650043.1.
- 4-Amino-2-methyl-5-phosphomethylpyrimidine + ATP => 2-Methyl-4-amino-5-hydroxymethylpyrimidine diphosphate + ADP in the cytosol. Phosphomethylpyrimidine kinase (EC 2.7.4.7), encoded by WP_004648683.1 or WP_034696581.1.
- 2-Methyl-4-amino-5-hydroxymethylpyrimidine diphosphate + H2O => 4-Amino-2-methyl-5-phosphomethylpyrimidine + H+ + Phosphate in the cytosol. 2-Methyl-4-amino-5-hydroxymethylpyrimidine diphosphatase, encoded by WP_004648435.1.
- L-Aspartate + H+ => Beta-Alanine + CO2 in the cytosol. Aspartate 1-decarboxylase (EC 4.1.1.15), encoded by WP_004648421.1 or panD [WP_004651238_1].
- Beta-Alanine + ATP + (R)-Pantoate => AMP + H+ + (R)-Pantothenate + Diphosphate in the cytosol. Pantothenate synthase (EC 6.3.2.1), encoded by WP_004649823.1.
- ATP + (R)-Pantothenate => D-4'-Phosphopantothenate + ADP + H+ in the cytosol. Pantothenate kinase (EC 2.7.1.33), encoded by WP_004650985.1.
- D-4'-Phosphopantothenate + CTP + L-Cysteine => N-((R)-4-Phosphopantothenoyl)-L-cysteine + CMP + H+ + Diphosphate in the cytosol. Phosphopantothenate-cysteine ligase (EC 6.3.2.5), encoded by WP_034697047.1.
- N-((R)-4-Phosphopantothenoyl)-L-cysteine + H+ => CO2 + Pantetheine 4'-phosphate in the cytosol. Phosphopantothenoylcysteine decarboxylase (EC 4.1.1.36), encoded by WP_034697047.1.
- ATP + H+ + Pantetheine 4'-phosphate => Dephospho-CoA + Diphosphate in the cytosol. Pantetheine-phosphate adenylyltransferase (EC 2.7.7.3), encoded by coaD [WP_004651258_1].
- ATP + Dephospho-CoA => ADP + CoA + H+ in the cytosol. Dephospho-CoA kinase (EC 2.7.1.24), encoded by WP_004650029.1.
- L-Aspartate + Ubiquinone-8 => H+ + Iminoaspartate + Ubiquinol-8 in the cytosol. L-aspartate oxidase, encoded by WP_004648381.1.
- L-Aspartate + Fumarate => H+ + Iminoaspartate + Succinate in the cytosol. L-aspartate oxidase (EC 1.5.99), encoded by WP_004648381.1.
- L-Aspartate + O2 => H+ + Hydrogen peroxide + Iminoaspartate in the cytosol. L-aspartate oxidase (EC 1.4.3.16), encoded by WP_004648381.1.
- L-Cysteine + Dethiobiotin => L-Alanine + Biotin + 2 H+ in the cytosol. Biotin synthase (ala-L producing), encoded by bioB [WP_004651625_1].
- S-Adenosyl-L-methionine + Dethiobiotin + Sulfur => Biotin + 5'-Deoxyadenosine + H+ + L-Methionine in the cytosol. Biotin synthase (EC 2.8.1.6), encoded by bioB [WP_004651625_1].
- GTP + H2O => Cyclic pyranopterin monophosphate + Diphosphate in the cytosol. Cyclic pyranopterin monophosphate synthase (EC 4.1.99.18), encoded by WP_004651662.1 and WP_004651665.1.
- D-Ribulose 5-phosphate => 3,4-dihydroxy-2-butanone 4-phosphate + Formate + H+ in the cytosol. 3,4-Dihydroxy-2-butanone-4-phosphate synthase (EC 4.1.99.12), encoded by WP_004649264.1 or WP_004649640.1 or ribB [WP_004651237_1].
- 4-(1-D-Ribitylamino)-5-aminouracil + 3,4-dihydroxy-2-butanone 4-phosphate => 6,7-Dimethyl-8-(1-D-ribityl)lumazine + 2 H2O + Phosphate in the cytosol. Riboflavin synthase (EC 2.5.1.78), encoded by ribH [WP_004649641_1].
- 2 6,7-Dimethyl-8-(1-D-ribityl)lumazine => 4-(1-D-Ribitylamino)-5-aminouracil + Riboflavin in the cytosol. Riboflavin synthase (EC 2.5.1.9), encoded by ACSSVE_RS08015 [WP_004650075_1].
- ATP + Riboflavin => ADP + FMN + H+ in the cytosol. Riboflavin kinase (EC 2.7.1.26), encoded by WP_034697181.1.
- ATP + FMN + H+ => FAD + Diphosphate in the cytosol. FMN adenylyltransferase (EC 2.7.7.2), encoded by WP_034697181.1.
- FMN + H+ + NADH => Reduced FMN + NAD+ in the cytosol. FMN reductase (EC 1.5.1.42), encoded by WP_004647978.1 or msuE [WP_004650749_1] or WP_004650874.1.
- FMN + H+ + NADPH => Reduced FMN + NADP+ in the cytosol. FMN reductase (EC 1.5.1.39), encoded by msuE [WP_004650749_1] or WP_004650874.1.
- H+ + O-Succinylbenzoyl-CoA => 1,4-dihydroxy-2-napthoyl-CoA + H2O in the cytosol. 1,4-dihydroxy-2-napthoyl-CoA synthase, encoded by badI [WP_004651162_1].
- 1,4-dihydroxy-2-napthoyl-CoA + H2O => CoA + 1,4-Dihydroxy-2-naphthoate + H+ in the cytosol. 1,4-dihydroxy-2-napthoyl-CoA thioesterase, encoded by ybgC [WP_004648345_1].
- D-Erythrose 4-phosphate + H2O + NAD+ <=> 4-Phospho-D-erythronate + 2 H+ + NADH in the cytosol. Erythrose 4-phosphate dehydrogenase (EC 1.2.1.72), encoded by WP_004648601.1.
- 4-Phospho-D-erythronate + NAD+ <=> H+ + NADH + 2-Oxo-3-hydroxy-4-phosphobutanoate in the cytosol. Erythronate 4-phosphate (4per) dehydrogenase (EC 1.1.1.290), encoded by WP_004648269.1.
- L-Glutamate + 2-Oxo-3-hydroxy-4-phosphobutanoate <=> 2-Oxoglutarate + O-Phospho-4-hydroxy-L-threonine in the cytosol. O-Phospho-4-hydroxy-L-threonine:2-oxoglutarate aminotransferase (EC 2.6.1.52), encoded by WP_004648312.1.
- H2O + O-Phospho-4-hydroxy-L-threonine => 4-Hydroxy-L-threonine + Phosphate in the cytosol. 4-Hydroxy-L-threonine synthase (EC 4.2.3.1), encoded by WP_004650057.1.
- FAD + H+ + NADH => FADH2 + NAD+ in the cytosol. FAD reductase (EC 1.5.1.45), encoded by WP_004648784.1.
- ATP + GDP => AMP + H+ + Guanosine 3',5'-bis(diphosphate) in the cytosol. GDP diphosphokinase (EC 2.7.6.5), encoded by WP_004650580.1.
- H2O + Guanosine 3',5'-bis(diphosphate) => GDP + Diphosphate in the cytosol. Guanosine-3',5'-bis(diphosphate) 3'-diphosphatase (EC 3.1.7.2), encoded by WP_004649828.1 or WP_004650580.1.
- ATP + L-Cysteine + L-Glutamate => ADP + Gamma-L-Glutamyl-L-cysteine + H+ + Phosphate in the cytosol. Gamma-glutamylcysteine synthetase (EC 6.3.2.2), encoded by WP_004650812.1.
- ATP + Gamma-L-Glutamyl-L-cysteine + Glycine => ADP + Reduced glutathione + H+ + Phosphate in the cytosol. Glutathione synthetase (EC 6.3.2.3), encoded by WP_004650783.1.
- Formaldehyde + Reduced glutathione <=> Hydroxymethylglutathione in the cytosol. Formaldehyde glutathione ligase (spontaneous) (EC 4.4.1.22), spontaneous (no gene).
- Hydroxymethylglutathione + NAD+ <=> S-Formylglutathione + H+ + NADH in the cytosol. Formaldehyde dehydrogenase (EC 1.1.1, 1.1.1.284), encoded by WP_004649428.1.
- S-Formylglutathione + H2O => Formate + Reduced glutathione + H+ in the cytosol. S-Formylglutathione hydralase (EC 3.1.2.12), encoded by WP_004650970.1.
- Oxidized glutathione + H+ + NADPH <=> 2 Reduced glutathione + NADP+ in the cytosol. Glutathione oxidoreductase (EC 1.8.1.7), encoded by WP_004648118.1.
- GTP + H2O => 2-Amino-4-hydroxy-6-(erythro-1,2,3-trihydroxypropyl)dihydropteridine triphosphate + Formate + H+ in the cytosol. GTP cyclohydrolase I (EC 3.5.4.16), encoded by WP_004651472.1.
- 2-Amino-4-hydroxy-6-(erythro-1,2,3-trihydroxypropyl)dihydropteridine triphosphate + H2O => Dihydroneopterin monophosphate + H+ + Diphosphate in the cytosol. Dihydroneopterin triphosphate pyrophosphatase (EC 3.6.1.67), encoded by WP_004648569.1 or rhlB [WP_004648644_1] or ACSSVE_RS07235 [WP_004649911_1] or WP_034697080.1.
- Dihydroneopterin monophosphate + H2O => Dihydroneopterin + Phosphate in the cytosol. Dihydroneopterin monophosphate dephosphorylase (EC 3.6.1.-), encoded by rhlB [WP_004648644_1] or ACSSVE_RS07235 [WP_004649911_1].
- Dihydroneopterin <=> 6-hydroxymethyl dihydropterin + Glycolaldehyde in the cytosol. Dihydroneopterin aldolase reversible (EC 4.1.2.25), encoded by folB [WP_004648861_1].
- 6-hydroxymethyl dihydropterin + ATP => 6-hydroxymethyl-dihydropterin pyrophosphate + AMP + H+ in the cytosol. 6-hydroxymethyl-dihydropterin pyrophosphokinase (EC 2.7.6.3), encoded by WP_004649825.1.
- GTP + 3 H2O => 2,5-Diamino-6-(ribosylamino)-4-(3H)-pyrimidinone 5'-phosphate + Formate + 2 H+ + Diphosphate in the cytosol. GTP cyclohydrolase II (25drapp) (EC 3.5.4.25), encoded by WP_004649264.1 or ribA [WP_004650522_1].
- 2,5-Diamino-6-(ribosylamino)-4-(3H)-pyrimidinone 5'-phosphate + H+ + H2O => 5-Amino-6-(5'-phosphoribosylamino)uracil + Ammonium in the cytosol. Diaminohydroxyphosphoribosylaminopryrimidine deaminase (25drapp) (EC 3.5.4.26), encoded by WP_004650078.1.
- 5-Amino-6-(5'-phosphoribosylamino)uracil + H+ + NADPH => 5-Amino-6-(5'-phosphoribitylamino)uracil + NADP+ in the cytosol. 5-amino-6-(5-phosphoribosylamino)uracil reductase (EC 1.1.1.193), encoded by WP_004650078.1.
- 5-Amino-6-(5'-phosphoribitylamino)uracil + H2O => 4-(1-D-Ribitylamino)-5-aminouracil + Phosphate in the cytosol. Pyrimidine phosphatase (EC 3.1.3.-), no gene assigned.
- ATP + GTP => AMP + Guanosine 3'-diphosphate 5'-triphosphate + H+ in the cytosol. GTP diphosphokinase (EC 2.7.6.5), encoded by WP_004650237.1 or WP_034697341.1.
- Guanosine 3'-diphosphate 5'-triphosphate + H2O => GTP + Diphosphate in the cytosol. Guanosine 3'-diphosphate 5'-triphosphate 3'-diphosphatase (EC 3.1.7.2), encoded by WP_004649828.1 or WP_004650580.1.
- Guanosine 3'-diphosphate 5'-triphosphate + H2O => H+ + Phosphate + Guanosine 3',5'-bis(diphosphate) in the cytosol. Guanosine-5'-triphosphate,3'-diphosphate diphosphatase (EC 3.6.1.40), encoded by WP_004649741.1.
- 4-Methyl-5-(2-hydroxyethyl)-thiazole + ATP => 4-Methyl-5-(2-phosphoethyl)-thiazole + ADP + H+ in the cytosol. Hydroxyethylthiazole kinase (EC 2.7.1.50), encoded by WP_004648784.1.
- 4-Amino-5-hydroxymethyl-2-methylpyrimidine + ATP => 4-Amino-2-methyl-5-phosphomethylpyrimidine + ADP + H+ in the cytosol. Hydroxymethylpyrimidine kinase (ATP) (EC 2.7.1.49), encoded by WP_004648683.1 or WP_034696581.1.
- Chorismate <=> Isochorismate in the cytosol. Isochorismate synthase (EC 5.4.4.2), no gene assigned.
- H2O + Isochorismate => 2,3-Dihydro-2,3-dihydroxybenzoate + Pyruvate in the cytosol. Isochorismatase (EC 3.3.2.1), no gene assigned.
- 2,3-Dihydro-2,3-dihydroxybenzoate + NAD+ <=> 2,3-Dihydroxybenzoate + H+ + NADH in the cytosol. 2,3-dihydro-2,3-dihydroxybenzoate dehydrogenase (EC 1.3.1.28), encoded by WP_004650623.1.
- 2,3-Dihydroxybenzoate + ATP => (2,3-Dihydroxybenzoyl)adenylate + Diphosphate in the cytosol. 2,3-dihydroxybenzoate adenylate synthase (EC 2.7.7.58), no gene assigned.
- 3 (2,3-Dihydroxybenzoyl)adenylate + 3 L-seryl-AMP => 6 AMP + Enterochelin + 6 H+ in the cytosol. Enterochelin synthase, no gene assigned.
- H+ + Octanoyl-ACP (n-C8:0ACP) => Acyl carrier protein + Octanoate (protein bound) in the cytosol. Lipoyl(octanoyl) transferase, encoded by WP_034697249.1.
- 3-Methyl-2-oxobutanoate + H2O + 5,10-Methylenetetrahydrofolate => 2-Dehydropantoate + 5,6,7,8-Tetrahydrofolate in the cytosol. 3-methyl-2-oxobutanoate hydroxymethyltransferase (EC 2.1.2.11), encoded by WP_004649824.1.
- 2-Dehydropantoate + H+ + NADPH => NADP+ + (R)-Pantoate in the cytosol. 2-dehydropantoate 2-reductase (EC 1.1.1.169), no gene assigned.
- H2O + NAD+ => AMP + 2 H+ + NMN in the cytosol. NAD diphosphatase (EC 3.6.1.9), encoded by WP_004650991.1 or WP_004651402.1.
- ATP + H+ + NMN => NAD+ + Diphosphate in the cytosol. Nicotinamide-nucleotide adenylyltransferase (EC 2.7.7.18), encoded by WP_004648357.1.
- ATP + NAD+ => ADP + H+ + NADP+ in the cytosol. NAD kinase (EC 2.7.1.23), encoded by ACSSVE_RS15355 [WP_004648573_1].
- H2O + NAD+ => ADPribose + H+ + Nicotinamide in the cytosol. NAD nucleosidase (EC 3.5.1.-), no gene assigned.
- H2O + Nicotinamide => Nicotinate + Ammonium in the cytosol. Nicotinamidase (EC 3.5.1.19), encoded by WP_004651436.1 or WP_034697175.1.
- ATP + H2O + Nicotinate + 5-Phospho-alpha-D-ribose 1-diphosphate => ADP + Nicotinate D-ribonucleotide + Phosphate + Diphosphate in the cytosol. Nicotinic acid mononucleotide pyrophosphorylase (EC 6.3.4.21), encoded by WP_004650822.1.
- ATP + Deamino-NAD+ + Ammonium => AMP + H+ + NAD+ + Diphosphate in the cytosol. NAD synthase (nh3) (EC 6.3.1.5), encoded by WP_004651262.1.
- O-Succinylbenzoyl-CoA => CoA + 1,4-Dihydroxy-2-naphthoate in the cytosol. Naphthoate synthase (EC 4.1.3.36), encoded by ACSSVE_RS00665 [WP_004649133_1] or badI [WP_004651162_1].
- ATP + Pyridoxal => ADP + H+ + Pyridoxal 5'-phosphate in the cytosol. Pyridoxal kinase (EC 2.7.1.35), no gene assigned.
- ATP + N Ribosylnicotinamide C11H15N2O5 => ADP + H+ + NMN in the cytosol. Ribosylnicotinamide kinase (EC 2.7.1.22), encoded by WP_004650881.1.
- ATP + H+ + L-Serine <=> Diphosphate + L-seryl-AMP in the cytosol. (L-seryl)adenylate synthase, no gene assigned.
- S-Adenosyl-L-methionine + NADPH + L-Tyrosine => P-Cresol + 5'-Deoxyadenosine + Dehydroglycine + H+ + L-Methionine + NADP+ in the cytosol. Tyrosine lyase (EC 4.1.99.19), encoded by WP_004648636.1.
- Coproporphyrinogen III + 2 H+ + O2 => 2 CO2 + 2 H2O + Protoporphyrinogen IX in the cytosol. Coproporphyrinogen oxidase (O2 required) (EC 1.3.3.3), encoded by WP_004650524.1.
- 1.5 O2 + Protoporphyrinogen IX => 3 H2O + Protoporphyrin in the cytosol. Protoporphyrinogen oxidase (aerobic) (EC 1.3.3.4), encoded by WP_004648010.1 or WP_004648849.1.
- 2 S-Adenosyl-L-methionine + Coproporphyrinogen III => 2 CO2 + 2 5'-Deoxyadenosine + 2 L-Methionine + Protoporphyrinogen IX in the cytosol. Oxygen Independent coproporphyrinogen-III oxidase (EC 1.3.99.22), encoded by WP_004650531.1.
- L-Glutamate 1-semialdehyde <=> 5-Amino-4-oxopentanoate in the cytosol. Glutamate-1-semialdehyde aminotransferase (EC 5.4.3.8), encoded by WP_004648684.1.
- 2 5-Amino-4-oxopentanoate => H+ + 2 H2O + Porphobilinogen in the cytosol. Porphobilinogen synthase (EC 4.2.1.24), encoded by WP_004651066.1.
- H2O + 4 Porphobilinogen => Hydroxymethylbilane + 4 Ammonium in the cytosol. Hydroxymethylbilane synthase (EC 4.3.1.8), encoded by WP_004650671.1.
- Hydroxymethylbilane => H2O + Uroporphyrinogen III in the cytosol. Uroporphyrinogen-III synthase (EC 4.2.1.75), encoded by WP_004650670.1.
- 2 S-Adenosyl-L-methionine + Uroporphyrinogen III => 2 S-Adenosyl-L-homocysteine + Dihydrosirohydrochlorin + H+ in the cytosol. Uroporphyrinogen methyltransferase (EC 2.1.1.107), encoded by WP_004651218.1.
- Dihydrosirohydrochlorin + NAD+ => H+ + NADH + Sirohydrochlorin in the cytosol. Sirohydrochlorin dehydrogenase (NAD) (EC 1.3.1.76), encoded by WP_004651218.1.
- 4 H+ + Uroporphyrinogen III => 4 CO2 + Coproporphyrinogen III in the cytosol. Uroporphyrinogen decarboxylase (uroporphyrinogen III) (EC 4.1.1.37), encoded by WP_004651466.1.
- L-Glutamyl-tRNA(Glu) + H+ + NADPH => L-Glutamate 1-semialdehyde + NADP+ + TRNA (Glu) in the cytosol. Glutamyl-tRNA reductase (EC 1.2.1.70), encoded by WP_004651246.1.
- ATP + L-Glutamate + TRNA (Glu) => AMP + L-Glutamyl-tRNA(Glu) + Diphosphate in the cytosol. Glutamyl-tRNA synthetase (EC 6.1.1.24), encoded by WP_004650047.1 or WP_004650616.1.

Genes: WP_004648435.1, WP_004650057.1, WP_004650867.1, WP_004648377.1, WP_004648378.1, glyA, ubiE, WP_004650541.1, WP_004651748.1, WP_004650043.1, WP_004650078.1, WP_004648421.1, panD, WP_004648381.1, WP_004651666.1, mobA, bioB, WP_004651243.1, WP_004651662.1, WP_004651665.1, WP_004650524.1, WP_004650531.1, WP_004649264.1, WP_004649640.1, ribB, WP_004650623.1, WP_004649860.1, WP_004649505.1, badI, ybgC, folB, WP_004648239.1, WP_004651170.1, rpsA, rhlB, ACSSVE_RS07235, WP_004648569.1, WP_034697080.1, WP_004650029.1, WP_004651729.1, WP_004650521.1, WP_004648601.1, WP_004648784.1, WP_004649428.1, WP_004649972.1, WP_034697181.1, WP_004647978.1, msuE, WP_004650874.1, WP_004648684.1, WP_004650580.1, WP_004649828.1, WP_004650812.1, WP_004651246.1, WP_004650047.1, WP_004650616.1, WP_004648118.1, WP_004650783.1, WP_004651472.1, ribA, WP_004649741.1, WP_004650237.1, WP_034697341.1, WP_004651482.1, WP_004648830.1, WP_004650671.1, WP_004648683.1, WP_034696581.1, WP_004649825.1, iscU, WP_004651786.1, iscA, WP_004650576.1, WP_034697249.1, WP_004648395.1, WP_004649835.1, ispF, WP_004651830.1, WP_004649824.1, WP_004649750.1, WP_034696524.1, WP_004650991.1, WP_004651402.1, ACSSVE_RS15355, WP_004651262.1, WP_004650822.1, WP_004648357.1, WP_004651436.1, WP_034697175.1, WP_004650844.1, ACSSVE_RS00665, WP_004651210.1, WP_004648312.1, WP_004650005.1, WP_004649823.1, WP_004650765.1, WP_004647929.1, WP_004648393.1, WP_004648269.1, WP_004650985.1, WP_004651066.1, WP_034697047.1, WP_004648010.1, WP_004648849.1, coaD, WP_004649496.1, ribH, ACSSVE_RS08015, WP_004650881.1, WP_004650970.1, WP_004651218.1, WP_004649644.1, WP_004648636.1, WP_004651727.1, WP_004650670.1, WP_004651466.1

Subsystem: Cofactor and Prosthetic Group Biosynthesis